L-cysteine biosynthesis in Allobosea lupini

Class: Amino-acid biosynthesis. Proteins placed by automatic annotation (unreviewed entries).

Sub-pathway: L-cysteine from L-serine
Step 1 of 2: serine O-acetyltransferase (EC 2.3.1.30). Genes: SAMN04515666_110228 (A0A1H7XZC0)
  L-serine + acetyl-CoA = O-acetyl-L-serine + CoA [RHEA:24560]
